Ribosome - Clupea harengus (Atlantic herring)
KEGG pathway char03010
Organism: Clupea harengus (Atlantic herring) (Eukaryotes > Animals > Fishes > other Teleostei)
Genes are placed on KEGG's reference pathway by orthology. The organism may not use every step.
Class: Genetic Information Processing > Translation

## Genes
* mrpl1 (105901209): large subunit ribosomal protein L1 [K02863]
* mrpl10 (105888903): large subunit ribosomal protein L10 [K02864]
* rpl10a (105893668): large subunit ribosomal protein L10Ae [K02865]
* rpl10 (105890639): large subunit ribosomal protein L10e [K02866]
* mrpl11 (105912807): large subunit ribosomal protein L11 [K02867]
* rpl11 (105892171): large subunit ribosomal protein L11e [K02868]
* rpl12 (105911110): large subunit ribosomal protein L12e [K02870]
* mrpl13 (105899322): 39S ribosomal protein L13, mitochondrial [K02871]
* rpl13a (105896447): large subunit ribosomal protein L13Ae [K02872]
* rpl13 (105891117): large subunit ribosomal protein L13e [K02873]
* mrpl14 (122129551): large subunit ribosomal protein L14 [K02874]
* rpl14 (105907685): large subunit ribosomal protein L14e [K02875]
* mrpl15 (105894749): large subunit ribosomal protein L15 [K02876]
* rpl15 (105903711): large subunit ribosomal protein L15e [K02877]
* mrpl16 (105893357): large subunit ribosomal protein L16 [K02878]
* mrpl17 (105910635): large subunit ribosomal protein L17 [K02879]
* 116220252: large subunit ribosomal protein L17 [K02879]
* rpl17 (105890592): large subunit ribosomal protein L17e [K02880]
* mrpl18 (105908758): large subunit ribosomal protein L18 [K02881]
* rpl18a (105912415): large subunit ribosomal protein L18Ae [K02882]
* rpl18 (105913001): large subunit ribosomal protein L18e [K02883]
* rpl19 (105890759): large subunit ribosomal protein L19e [K02885]
* 105894045: large subunit ribosomal protein L19e [K02885]
* mrpl2 (105890972): large subunit ribosomal protein L2 [K02886]
* mrpl20 (105904774): large subunit ribosomal protein L20 [K02887]
* mrpl21 (105892645): large subunit ribosomal protein L21 [K02888]
* rpl21 (122132179): large subunit ribosomal protein L21e [K02889]
* mrpl22 (105890521): large subunit ribosomal protein L22 [K02890]
* 105894255: large subunit ribosomal protein L22e [K02891]
* rpl22l1 (105894772): large subunit ribosomal protein L22e [K02891]
* rpl22 (105912177): large subunit ribosomal protein L22e [K02891]
* mrpl23 (105904489): large subunit ribosomal protein L23 [K02892]
* rpl23a (105899786): large subunit ribosomal protein L23Ae [K02893]
* rpl23 (116220025): large subunit ribosomal protein L23e [K02894]
* mrpl24 (105892050): large subunit ribosomal protein L24 [K02895]
* rsl24d1 (105892484): large subunit ribosomal protein L24e [K02896]
* rpl24 (105896525): large subunit ribosomal protein L24e [K02896]
* rpl26 (105898437): large subunit ribosomal protein L26e [K02898]
* mrpl27 (105888801): large subunit ribosomal protein L27 [K02899]
* rpl27 (105891651): large subunit ribosomal protein L27e [K02901]
* mrpl28 (105907825): large subunit ribosomal protein L28 [K02902]
* rpl29 (105893518): large subunit ribosomal protein L29e [K02905]
* mrpl3 (105906351): large subunit ribosomal protein L3 [K02906]
* mrpl30 (105908654): large subunit ribosomal protein L30 [K02907]
* 105895124: large subunit ribosomal protein L30e [K02908]
* rpl30 (105907684): large subunit ribosomal protein L30e [K02908]
* rpl31 (105893350): large subunit ribosomal protein L31e [K02910]
* mrpl32 (122129474): large subunit ribosomal protein L32 [K02911]
* rpl32 (105895969): large subunit ribosomal protein L32e [K02912]
* 105899281: large subunit ribosomal protein L32e [K02912]
* mrpl33 (116223460): large subunit ribosomal protein L33 [K02913]
* mrpl34 (105900545): large subunit ribosomal protein L34 [K02914]
* rpl34 (105904747): large subunit ribosomal protein L34e [K02915]
* mrpl35 (105902133): large subunit ribosomal protein L35 [K02916]
* rpl35a (105911031): large subunit ribosomal protein L35Ae [K02917]
* rpl35 (105911123): large subunit ribosomal protein L35e [K02918]
* rpl36 (105900945): large subunit ribosomal protein L36e [K02920]
* rpl37a (105896617): large subunit ribosomal protein L37Ae [K02921]
* 105911056: 60S ribosomal protein L37 [K02922]
* rpl37 (122133346): 60S ribosomal protein L37 [K02922]
* rpl38 (105893588): large subunit ribosomal protein L38e [K02923]
* rpl39 (105913090): large subunit ribosomal protein L39e [K02924]
* rpl3 (105891650): large subunit ribosomal protein L3e [K02925]
* 105891933: large subunit ribosomal protein L3e [K02925]
* mrpl4 (105903436): large subunit ribosomal protein L4 [K02926]
* 122129447: ubiquitin-60S ribosomal protein L40 [K02927]
* uba52 (122130374): ubiquitin-60S ribosomal protein L40 [K02927]
* rpl36a (105912505): large subunit ribosomal protein L44e [K02929]
* rpl4 (105892495): large subunit ribosomal protein L4e [K02930]
* rpl6 (105898465): large subunit ribosomal protein L6e [K02934]
* mrpl12 (105910961): large subunit ribosomal protein L7/L12 [K02935]
* rpl7a (105911054): large subunit ribosomal protein L7Ae [K02936]
* rpl7 (105900614): large subunit ribosomal protein L7e [K02937]
* rpl8 (105905939): large subunit ribosomal protein L8e [K02938]
* mrpl9 (105908345): large subunit ribosomal protein L9 [K02939]
* rpl9 (105904007): large subunit ribosomal protein L9e [K02940]
* rplp0 (105902526): large subunit ribosomal protein LP0 [K02941]
* rplp1 (105904966): large subunit ribosomal protein LP1 [K02942]
* rplp2b (105891097): large subunit ribosomal protein LP2 [K02943]
* rplp2a (105907555): large subunit ribosomal protein LP2 [K02943]
* rps10 (105894347): small subunit ribosomal protein S10e [K02947]
* mrps11 (105893062): small subunit ribosomal protein S11 [K02948]
* rps11 (105898642): small subunit ribosomal protein S11e [K02949]
* mrps12 (105890519): small subunit ribosomal protein S12 [K02950]
* rps12 (105894678): small subunit ribosomal protein S12e [K02951]
* rps13 (105889156): small subunit ribosomal protein S13e [K02953]
* mrps14 (105899351): small subunit ribosomal protein S14 [K02954]
* rps14 (105904613): small subunit ribosomal protein S14e [K02955]
* mrps15 (105897915): small subunit ribosomal protein S15 [K02956]
* rps15a (105899981): small subunit ribosomal protein S15Ae [K02957]
* rps15 (122131867): small subunit ribosomal protein S15e [K02958]
* mrps16 (105907687): small subunit ribosomal protein S16 [K02959]
* rps16 (105889600): small subunit ribosomal protein S16e [K02960]
* rps17 (105889032): small subunit ribosomal protein S17e [K02962]
* mrps18a (105899543): small subunit ribosomal protein S18 [K02963]
* mrps18c (105909231): small subunit ribosomal protein S18 [K02963]
* rps18 (105904957): small subunit ribosomal protein S18e [K02964]
* rps19 (105891960): small subunit ribosomal protein S19e [K02966]
* mrps2 (105902578): small subunit ribosomal protein S2 [K02967]
* 105894794: small subunit ribosomal protein S20e [K02969]
* rps20 (116224376): small subunit ribosomal protein S20e [K02969]
* mrps21 (105901476): small subunit ribosomal protein S21 [K02970]
* rps21 (105899040): small subunit ribosomal protein S21e [K02971]
* rps23 (105904832): small subunit ribosomal protein S23e [K02973]
* rps24 (105909890): small subunit ribosomal protein S24e [K02974]
* rps26 (105897287): small subunit ribosomal protein S26e [K02976]
* rps27a (105890926): ubiquitin-40S ribosomal protein S27a [K02977]
* rps27.2 (105891934): small subunit ribosomal protein S27e [K02978]
* rps27l (105892430): small subunit ribosomal protein S27e [K02978]
* rps27.1 (105901448): small subunit ribosomal protein S27e [K02978]
* rps28 (105910843): small subunit ribosomal protein S28e [K02979]
* rps2 (105891979): small subunit ribosomal protein S2e [K02981]
* faua (105902116): ubiquitin-like protein FUBI [K02983]
* faua (122133510): FAU ubiquitin like and ribosomal protein S30 fusion a [K02983]
* rps3a (105903567): small subunit ribosomal protein S3Ae [K02984]
* rps3 (105907818): small subunit ribosomal protein S3e [K02985]
* rps4x (105891159): small subunit ribosomal protein S4e [K02987]
* mrps5 (105911618): small subunit ribosomal protein S5 [K02988]
* rps5 (105903695): small subunit ribosomal protein S5e [K02989]
* rps6 (105904011): small subunit ribosomal protein S6e [K02991]
* mrps7 (122131704): small subunit ribosomal protein S7 [K02992]
* rps7 (105889822): small subunit ribosomal protein S7e [K02993]
* mrps9 (105896538): small subunit ribosomal protein S9 [K02996]
* rps9 (105901705): small subunit ribosomal protein S9e [K02997]
* rpsa (105903447): small subunit ribosomal protein SAe [K02998]
* rack1 (105906712): guanine nucleotide-binding protein subunit beta-2-like 1 [K14753]
* mrpl58 (105907491): peptidyl-tRNA hydrolase ICT1 (large subunit ribosomal protein L58) [K15033; EC 3.1.1.29]
* aurkaip1 (105894260): aurora kinase A-interacting protein (small subunit ribosomal protein S38) [K16830]
* mrps22 (105912915): small subunit ribosomal protein S22 [K17401]
* mrps23 (105902800): small subunit ribosomal protein S23 [K17402]
* mrps24 (105890455): small subunit ribosomal protein S24 [K17403]
* mrps25 (105899312): small subunit ribosomal protein S25 [K17404]
* mrps26 (105899649): small subunit ribosomal protein S26 [K17405]
* mrps27 (105889732): small subunit ribosomal protein S27 [K17406]
* dap3 (105906735): small subunit ribosomal protein S29 [K17408]
* mrps30 (122131908): small subunit ribosomal protein S30 [K17409]
* mrps31 (105900794): small subunit ribosomal protein S31 [K17410]
* mrps33 (105912394): small subunit ribosomal protein S33 [K17411]
* mrps34 (105890764): small subunit ribosomal protein S34 [K17412]
* mrps35 (105913387): small subunit ribosomal protein S35 [K17413]
* kgd4 (105901192): small subunit ribosomal protein S36 [K17414]
* 105911900: small subunit ribosomal protein S36 [K17414]
* mrpl37 (105908530): large subunit ribosomal protein L37 [K17418]
* mrpl38 (105896474): large subunit ribosomal protein L38 [K17419]
* mrpl39 (105893347): large subunit ribosomal protein L39 [K17420]
* mrpl42 (105897527): large subunit ribosomal protein L42 [K17423]
* mrpl43 (105894032): large subunit ribosomal protein L43 [K17424]
* mrpl44 (105899674): large subunit ribosomal protein L44 [K17425; EC 3.1.26.-]
* mrpl46 (105893054): large subunit ribosomal protein L46 [K17427]
* mrpl47 (105912944): large subunit ribosomal protein L47 [K17428]
* mrpl49 (105909176): large subunit ribosomal protein L49 [K17430]
* mrpl51 (105896165): large subunit ribosomal protein L51 [K17432]
* mrpl52 (105895518): large subunit ribosomal protein L52 [K17433]
* mrpl54 (105900949): large subunit ribosomal protein L54 [K17435]
* mrpl55 (105895107): large subunit ribosomal protein L55 [K17436]
* ptcd3 (105903795): pentatricopeptide repeat domain-containing protein 3 (small subunit ribosomal protein S39) [K17659]
* KEG55_r02 (64987604): mitochondrial 12S ribosomal RNA [K26191]
* KEG55_r01 (64987606): mitochondrial 16S ribosomal RNA [K26192]
